# apoptotic cell death pathway

Organism: Canis lupus familiaris
Source: Rat Genome Database Pathway Ontology annotations
Evidence codes: ISO sequence orthology

Apoptosis is a programmed cell death pathway that is characterized by particular morphological features such as membrane blebbing and DNA fragmentation. It can be intrinsic or extrinsic and involves the activation of caspases.

Genes annotated directly (4):
- CASP3 (caspase 3): ISO PMID:10646526
- MFN2 (mitofusin 2): ISO PMID:26485208
- SMN (survival motor neuron): ISO PMID:11303798
- SNCA (synuclein alpha): ISO PMID:16837598

Further genes annotated to more specific terms (110):
ADAM17, AKT1, APAF1, BAD, BAG4, BAK1, BAX, BBC3, BCL2, BCL2A1, BCL2L1, BCL2L11, BCL2L2, BID, BIK, BIRC2, BIRC3, BMF, BNIP1, BNIP3, BNIP3L, BOK, BTK, CASP10, CASP7,
CASP8, CASP9, CAV1, CFLAR, CHUK, CLTC, CYCS, CYLD, DAP3, EZR, FADD, FAIM2, FAS, FASLG, HRK, HTRA2, IKBKB, IKBKG, ITCH, LOC100687127, LOC100688321, LOC100856339, MADD, MAP2K3, MAP2K4,
MAP2K6, MAP2K7, MAP3K1, MAP3K3, MAP3K5, MAP3K7, MAP4K2, MAP4K3, MAP4K4, MAP4K5, MAPK1, MAPK10, MAPK11, MAPK14, MAPK3, MAPK8, MAPK9, MCL1, NFKB1, NRK, NSMAF, PDPK1, PIK3CA, PIK3CB, PIK3CD,
PIK3R1, PIK3R2, PMAIP1, PRKCI, PRKCZ, RACK1, RBCK1, RELA, RFC1, RFFL, RIPK1, RNF11, RNF31, SHARPIN, SMPD1, SMPD2, SQSTM1, SRC, STAT1, SYK, TAB1, TAB2, TAB3, TAX1BP1, TNF,
TNFAIP3, TNFRSF1A, TNFRSF1B, TNFSF10, TNIK, TRADD, TRAF1, TRAF2, TRAF5, XIAP

Identifier: PW:0000009
Parent terms: is a programmed cell death pathway
Child terms with annotated genes: intrinsic apoptotic pathway (27); extrinsic apoptotic pathway (88)
